Carbohydrate-active enzymes of one genome, by CAZy family (locus or protein name [GenBank protein]).
Glycoside Hydrolases (GH) in 48 proteins; GlycosylTransferases (GT) in 38 proteins; Polysaccharide Lyases (PL) in 7 proteins; Carbohydrate Esterases (CE) in 3 proteins; Auxiliary Activitys (AA) in 1 proteins; Carbohydrate-Binding Modules (CBM) in 15 proteins

GH1
  D1115_16370 [AXY02609.1]
GH2
  D1115_21370 [AXY03417.1]
  D1115_09865 [AXY01424.1]
  D1115_22265 [AXY03572.1]
GH3
  D1115_15785 [AXY02521.1]
  D1115_15860 [AXY02533.1]
  D1115_12640 [AXY01854.1]
GH9
  D1115_03220 [AXY00389.1]
GH13
  D1115_20580 [AXY03281.1]
  D1115_11710 (TreC) [AXY01701.1]
  D1115_21865 [AXY03498.1]
  D1115_21970 [AXY03516.1]
GH16
  D1115_15795 [AXY02523.1]
  D1115_15780 [AXY02520.1]
GH17
  D1115_15750 [AXY02514.1]
GH18
  D1115_17610 [AXY02815.1]
GH18+CBM5+CBM5
  D1115_06670 [AXY00959.1]
GH18+CBM5+CBM73
  D1115_18375 [AXY02932.1]
GH20
  D1115_03210 [AXY00387.1]
  D1115_11400 [AXY01665.1]
GH23
  D1115_03560 (MltC) [AXY00443.1]
  D1115_12610 [AXY01849.1]
  D1115_20800 [AXY03315.1]
  D1115_11930 (MltF) [AXY01743.1]
  D1115_16590 [AXY02646.1]
GH23+CBM50+CBM50+CBM50
  D1115_04135 [AXY00540.1]
GH30
  D1115_15775 [AXY02519.1]
GH32
  D1115_04680 [AXY00630.1]
GH36
  D1115_06065 [AXY00857.1]
  D1115_09850 [AXY01422.1]
GH38
  D1115_13340 [AXY02414.1]
  D1115_08085 [AXY01172.1]
GH73
  D1115_11275 (FlgJ) [AXY01643.1]
  D1115_21575 [AXY03450.1]
GH77
  D1115_21880 [AXY03501.1]
GH81
  D1115_15835 [AXY02528.1]
GH94
  D1115_03205 [AXY00386.1]
GH103
  D1115_10875 [AXY01574.1]
GH105
  D1115_15655 [AXY02497.1]
GH149
  D1115_15845 [AXY02530.1]
GHnc
  D1115_07285 [AXY01055.1]
  D1115_02960 [AXY00342.1]
  D1115_10015 (MltG) [AXY01447.1]
  D1115_11675 [AXY01694.1]
GT1
  D1115_13455 [AXY01994.1]
GT2
  D1115_14290 [AXY02137.1]
  D1115_07650 [AXY01106.1]
  D1115_09745 [AXY01403.1]
  D1115_14085 [AXY02105.1]
  D1115_14285 [AXY02136.1]
  D1115_23100 (fragment) [AXY03767.1]
  D1115_23090 [AXY03765.1]
GT4
  D1115_07605 [AXY02344.1]
  D1115_17875 (fragment) [AXY02855.1]
  D1115_07610 [AXY01100.1]
  D1115_14070 (fragment) [AXY02102.1]
  D1115_14060 (fragment) [AXY02100.1]
  D1115_14125 (fragment) [AXY02113.1]
  D1115_14120 (fragment) [AXY02112.1]
  D1115_07600 [AXY01099.1]
  D1115_23020 (fragment) [AXY03751.1]
  D1115_22900 [AXY03729.1]
  D1115_22895 [AXY03728.1]
  D1115_22905 [AXY03799.1]
  D1115_23015 (fragment) [AXY03750.1]
GT5
  D1115_05165 (GlgA) [AXY00715.1]
GT9
  D1115_14195 (WaaF) [AXY02122.1]
  D1115_14280 [AXY02135.1]
GT19
  D1115_04090 [AXY00531.1]
GT28
  D1115_13040 (MurG) [AXY01923.1]
GT35
  D1115_21885 [AXY03502.1]
GT51
  D1115_01635 [AXY00148.1]
  D1115_21870 [AXY03499.1]
  D1115_03140 (MrcB) [AXY00375.1]
GT119
  D1115_13045 (FtsW) [AXY01924.1]
  D1115_11670 (RodA) [AXY01693.1]
  D1115_15310 (RodA) [AXY02437.1]
GT121
  D1115_07625 [AXY01103.1]
GTnc
  D1115_07635 [AXY01105.1]
  D1115_14210 [AXY02123.1]
  D1115_22920 [AXY03732.1]
  D1115_22890 [AXY03727.1]
PL6
  D1115_05430 [AXY00756.1]
PL8
  D1115_15465 [AXY02465.1]
  D1115_15575 [AXY02483.1]
  D1115_15565 [AXY02481.1]
PL17
  D1115_05485 [AXY00765.1]
  D1115_05490 [AXY00766.1]
PL38
  D1115_05440 [AXY00758.1]
CE9
  D1115_11095 [AXY01610.1]
  D1115_15640 (NagA) [AXY02494.1]
CE11
  D1115_13015 [AXY01919.1]
AA10+CBM73
  D1115_21765 (GbpA) [AXY03479.1]
CBM4
  D1115_15755 [AXY02515.1]
CBM34+GH13
  D1115_13360 [AXY01979.1]
CBM41+CBM48+GH13
  D1115_21965 (PulA) [AXY03515.1]
CBM48+GH13
  D1115_21875 (GlgB) [AXY03500.1]
  D1115_21990 (GlgX) [AXY03519.1]
CBM50
  D1115_15095 [AXY02253.1]
  D1115_02795 [AXY00322.1]
CBM50+CBM50+CBM50
  D1115_01325 [AXY00094.1]
CBMnc
  D1115_15460 [AXY02464.1]

Name of this entry: Vibrio alfacsensis CAIM 1831.